Path2Models BMID000000140910: Aminoacyl-tRNA biosynthesis
Organism: Physcomitrella patens subsp. patens
24 reactions and 48 genes.
The model assigns no subsystems; reactions are grouped by the KEGG pathway of their KEGG reaction, so a group may be only a fragment of its pathway. Arrows are two-way because the pipeline did not curate directions.

reaction | equation | compartment | EC | gene rule | PMID
MNXR55425_i: 10-Formyltetrahydrofolate:L-methionyl-tRNA N-formyltransferase | (6S)-5,6,7,8-tetrahydrofolate + N-formylmethionyl-tRNA(fMet) <=> 10-formyltetrahydrofolate(2-) + Met-tRNA(Met) | intracellular | 2.1.2.9 | PHYPADRAFT_138182 | -
MNXR48613_i: L-Methionine:tRNAMet ligase (AMP-forming) | H(+) + diphosphate(3-) + AMP + Met-tRNA(Met) <=> ATP + L-methionine zwitterion + tRNA(Met) | intracellular | 6.1.1.10 | PHYPADRAFT_106904 or PHYPADRAFT_183518 or PHYPADRAFT_64085 | -
MNXR55176_i: L-Cysteine:tRNA(Cys) ligase (AMP-forming) | H(+) + ATP + L-cysteine zwitterion + tRNA(Cys) <=> diphosphate(3-) + AMP + L-cysteinyl-tRNA(Cys) | intracellular | 6.1.1.16 | PHYPADRAFT_156110 or PHYPADRAFT_160662 | -
MNXR48752_i: L-glutamate:tRNA(Glu) ligase (AMP-forming) | ATP + L-glutamate + tRNA(Glu) <=> diphosphate(3-) + AMP + L-glutamyl-tRNA(Glu) | intracellular | 6.1.1.17, 6.1.1.24 | PHYPADRAFT_125955 or PHYPADRAFT_137714 or PHYPADRAFT_208383 | -
MNXR59559_i: Glu-tRNA(Gln):L-glutamine amido-ligase(ADP-forming) | H2O + ATP + L-glutamine zwitterion + L-glutamyl-tRNA(Glu) <=> 2 H(+) + ADP + L-glutamate + Gln-tRNA(Gln) + phosphate | intracellular | 6.3.5.7 | PHYPADRAFT_125496 or PHYPADRAFT_220555 or PHYPADRAFT_226103 | -
MNXR35885_i: L-Glutamine:tRNA(Gln) ligase (AMP-forming) | H(+) + diphosphate(3-) + AMP + Gln-tRNA(Gln) <=> ATP + L-glutamine zwitterion + tRNA(Gln) | intracellular | 6.1.1.18 | PHYPADRAFT_56726 | -
MNXR36000_i: Asp-tRNA(Asn):L-glutamine amido-ligase (ADP-forming) | H2O + ATP + L-glutamine zwitterion + L-aspartyl-tRNA(Asn) <=> 2 H(+) + ADP + L-glutamate + Asn-tRNA(Asn) + phosphate | intracellular | 6.3.5.6 | PHYPADRAFT_125496 or PHYPADRAFT_220555 or PHYPADRAFT_226103 | -
MNXR48605_i: L-Asparagine:tRNA(Asn) ligase (AMP-forming) | H(+) + diphosphate(3-) + AMP + Asn-tRNA(Asn) <=> L-asparagine zwitterion + ATP + tRNA(Asn) | intracellular | 6.1.1.22 | PHYPADRAFT_119347 or PHYPADRAFT_57185 | -
MNXR48610_i: L-Isoleucine:tRNA(Ile) ligase (AMP-forming) | H(+) + diphosphate(3-) + AMP + L-isoleucyl-tRNA(Ile) <=> L-isoleucine zwitterion + ATP + tRNA(Ile) | intracellular | 6.1.1.5 | PHYPADRAFT_220535 or PHYPADRAFT_56033 | -
MNXR48609_i: L-Histidine:tRNA(His) ligase (AMP-forming) | H(+) + diphosphate(3-) + AMP + L-histidyl-tRNA(His) <=> L-histidine zwitterion + ATP + tRNA(His) | intracellular | 6.1.1.21 | PHYPADRAFT_122115 | -
MNXR48614_i: L-Phenylalanine:tRNA(Ala) ligase (AMP-forming) | H(+) + diphosphate(3-) + AMP + L-phenylalanyl-tRNA(Phe) <=> ATP + tRNA(Phe) + L-phenylalanine | intracellular | 6.1.1.20 | PHYPADRAFT_117470 or PHYPADRAFT_140667 or PHYPADRAFT_226393 or PHYPADRAFT_234760 | -
MNXR48603_i: L-Arginine:tRNA(Arg) ligase (AMP-forming) | 2 H(+) + diphosphate(3-) + AMP + Arg-tRNA(Arg) <=> ATP + L-argininium(1+) + tRNA(Arg) | intracellular | 6.1.1.19 | PHYPADRAFT_122270 | -
MNXR48608_i: glycine:tRNA(Gly) ligase (AMP-forming) | H(+) + diphosphate(3-) + AMP + glycyl-tRNA(Gly) <=> glycine + ATP + tRNA(Gly) | intracellular | 6.1.1.14 | PHYPADRAFT_171503 or PHYPADRAFT_197945 | -
MNXR55086_i: L-Aspartate:tRNA(Asp) ligase (AMP-forming) | ATP + L-aspartate(1-) + tRNA(Asp) <=> diphosphate(3-) + AMP + L-aspartyl-tRNA(Asn) | intracellular | 6.1.1.12, 6.1.1.23 | PHYPADRAFT_114090 or PHYPADRAFT_93042 | -
MNXR48615_i: L-Serine:tRNA(Ser) ligase (AMP-forming) | H(+) + diphosphate(3-) + AMP + L-seryl-tRNA(Ser) <=> ATP + L-serine + tRNA(Ser) | intracellular | 6.1.1.11 | PHYPADRAFT_115448 or PHYPADRAFT_137980 or PHYPADRAFT_145532 | -
MNXR60695_i: L-serine:tRNASec ligase (AMP-forming) | H(+) + ATP + L-serine + tRNA(Sec) <=> diphosphate(3-) + AMP + L-seryl-tRNA(Sec) | intracellular | 6.1.1.11 | PHYPADRAFT_115448 or PHYPADRAFT_137980 or PHYPADRAFT_145532 | -
MNXR50045_i: L-Valine:tRNAVal ligase (AMP-forming) | H(+) + diphosphate(3-) + AMP + L-valyl-tRNA(Val) <=> L-valine zwitterion + ATP + tRNA(Val) | intracellular | 6.1.1.9 | PHYPADRAFT_128528 or PHYPADRAFT_185556 | -
MNXR39686_i: L-Alanine:tRNA(Ala) ligase (AMP-forming) | H(+) + diphosphate(3-) + AMP + Ala-tRNA(Ala) <=> ATP + L-alanine zwitterion + tRNA(Ala) | intracellular | 6.1.1.7 | PHYPADRAFT_140193 or PHYPADRAFT_174459 | -
MNXR55679_i: L-Lysine:tRNALys ligase (AMP-forming) | H(+) + ATP + L-lysinium(1+) + MNXM95609 <=> diphosphate(3-) + AMP + L-lysyl-tRNA(Lys) | intracellular | 6.1.1.6 | PHYPADRAFT_138021 or PHYPADRAFT_224886 or PHYPADRAFT_233001 | -
MNXR48611_i: L-Leucine:tRNA(Leu) ligase (AMP-forming) | H(+) + diphosphate(3-) + AMP + Leu-tRNA(Leu) <=> L-leucine zwitterion + ATP + tRNA(Leu) | intracellular | 6.1.1.4 | PHYPADRAFT_129339 or PHYPADRAFT_207285 | -
MNXR48616_i: L-Threonine:tRNA(Thr) ligase (AMP-forming) | H(+) + diphosphate(3-) + AMP + L-threonyl-tRNA(Thr) <=> L-threonine zwitterion + ATP + tRNA(Thr) | intracellular | 6.1.1.3 | PHYPADRAFT_130801 or PHYPADRAFT_179146 or PHYPADRAFT_227167 | -
MNXR48617_i: L-Tryptophan -tRNA(Trp) ligase (AMP-forming) | H(+) + diphosphate(3-) + AMP + L-tryptophyl-tRNA(Trp) <=> ATP + tRNA(Trp) + L-tryptophan zwitterion | intracellular | 6.1.1.2 | PHYPADRAFT_118004 or PHYPADRAFT_65203 | -
MNXR39679_i: L-Tyrosine:tRNA(Tyr) ligase (AMP-forming) | H(+) + diphosphate(3-) + AMP + L-tyrosyl-tRNA(Tyr) <=> ATP + L-tyrosine zwitterion + tRNA(Tyr) | intracellular | 6.1.1.1 | PHYPADRAFT_175882 or PHYPADRAFT_62167 | -
MNXR39691_i: L-proline:tRNA(Pro) ligase (AMP-forming) | H(+) + diphosphate(3-) + AMP + L-prolyl-tRNA(Pro) <=> L-proline + ATP + tRNA(Pro) | intracellular | 6.1.1.15 | PHYPADRAFT_113773 or PHYPADRAFT_148901 | -